Pathway: Cationic antimicrobial peptide (CAMP) resistance - Microcoleus vaginatus
KEGG pathway mvag01503
Organism: Microcoleus vaginatus (Prokaryotes > Bacteria > Cyanobacteriota > Microcoleus)
Genes are placed on KEGG's reference pathway by orthology. The organism may not use every step.
Class: Human Diseases > Drug resistance: antimicrobial

Cationic antimicrobial peptides (CAMPs) play an important role in host defense against microbial infection and are key components of the innate immune response. These are found among all classes of life ranging from prokaryotes to humans. In addition to the natural peptides, thousands of synthetic variants have been produced. CAMPs weaken the integrity of the bacterial inner and outer membranes and subsequently kill bacterial cells. On the other hand, bacteria have developed a number of mechanisms against CAMPs. These resistance mechanisms include decreased affinity to CAMPs by substitution of anionic cell surface constituents with cationic molecules; biosynthesis and crosslinking of cell envelope components; external trapping mechanisms that bind or neutralize the CAMPs by direct secretion of proteins, or the release of CAMPs binding molecules from the host cell surface; membrane efflux pumps; and production of peptidases.

## Interactions and regulation (reference wiring, genes placed by orthology)
Key: -> activation, -| inhibition, => induced expression, =| repressed expression, --- binding, -+- dissociation, ..> indirect effect, -/- lost interaction, ... state change.
D0A34_10675 [lpxA] -> KDO2-lipid A

## Genes
D0A34_04900: N-acetylmuramoyl-L-alanine amidase [K01448; EC 3.5.1.28]
D0A34_12885: N-acetylmuramoyl-L-alanine amidase [K01448; EC 3.5.1.28]
D0A34_17290: serine protease [K04771; EC 3.4.21.107]
D0A34_10675: acyl-ACP--UDP-N-acetylglucosamine O-acyltransferase [K00677; EC 2.3.1.129]
